# Secondary metabolism > terpenoids > cycloartenol biosynthesis

Organism: Asparagus officinalis
Source: MapMan bin assignment (PLAZA 5.0)

Secondary metabolism > terpenoids > cycloartenol biosynthesis > squalene synthase (1):
- evm.TU.AsparagusV1_03.1030.V1.1

Secondary metabolism > terpenoids > cycloartenol biosynthesis > squalene epoxidase (2):
- evm.TU.AsparagusV1_03.2350.V1.1
- evm.TU.AsparagusV1_03.754.V1.1

Identifier: 9.1.5
Parent bin: Secondary metabolism > terpenoids
Child terms with annotated genes: Secondary metabolism > terpenoids > cycloartenol biosynthesis > squalene synthase (1); Secondary metabolism > terpenoids > cycloartenol biosynthesis > squalene epoxidase (2)
